# Protein translocation > nucleus > nucleocytoplasmic transport > nuclear pore complex (NPC) > inner ring

Organism: Saccharum spontaneum
Source: MapMan bin assignment (PLAZA 5.0)

Protein translocation > nucleus > nucleocytoplasmic transport > nuclear pore complex (NPC) > inner ring > scaffold nucleoporin (NUP205) (1):
- Sspon.04G0015440-1A

Protein translocation > nucleus > nucleocytoplasmic transport > nuclear pore complex (NPC) > inner ring > scaffold nucleoporin (NUP188) (4):
- Sspon.01G0016370-2D
- Sspon.01G0016370-1A
- Sspon.05G0030610-1B
- Sspon.05G0030600-2C

Protein translocation > nucleus > nucleocytoplasmic transport > nuclear pore complex (NPC) > inner ring > scaffold nucleoporin (NUP155) (1):
Sspon.01G0051260-1C

Protein translocation > nucleus > nucleocytoplasmic transport > nuclear pore complex (NPC) > inner ring > scaffold nucleoporin (CPR5) (6):
Sspon.03G0028150-1B, Sspon.04G0031220-1C, Sspon.03G0028150-2C, Sspon.04G0002570-3D, Sspon.03G0028150-3D, Sspon.04G0031220-2D

Identifier: 23.5.1.1.2
Parent bin: Protein translocation > nucleus > nucleocytoplasmic transport > nuclear pore complex (NPC)
Child terms with annotated genes: Protein translocation > nucleus > nucleocytoplasmic transport > nuclear pore complex (NPC) > inner ring > scaffold nucleoporin (NUP205) (1); Protein translocation > nucleus > nucleocytoplasmic transport > nuclear pore complex (NPC) > inner ring > scaffold nucleoporin (NUP188) (4); Protein translocation > nucleus > nucleocytoplasmic transport > nuclear pore complex (NPC) > inner ring > scaffold nucleoporin (NUP155) (1); Protein translocation > nucleus > nucleocytoplasmic transport > nuclear pore complex (NPC) > inner ring > scaffold nucleoporin (CPR5) (6)
